L-isoleucine biosynthesis in Tamaricihabitans halophyticus

Class: Amino-acid biosynthesis. Proteins placed by automatic annotation (unreviewed entries).

Sub-pathway: 2-oxobutanoate from pyruvate
Step 1 of 3: (R)-citramalate synthase (EC 2.3.3.21). Genes: EV191_106233 (A0A4R2QR19)
  pyruvate + acetyl-CoA + H2O = (3R)-citramalate + CoA + H(+) [RHEA:19045]

Sub-pathway: L-isoleucine from 2-oxobutanoate
Step 1 of 4: acetolactate synthase (EC 2.2.1.6). Genes: EV191_106243 (A0A4R2QR28), EV191_106242 (A0A4V2STU4)
  2 pyruvate + H(+) = (2S)-2-acetolactate + CO2 [RHEA:25249]
Step 2 of 4: ketol-acid reductoisomerase (NADP(+)) (EC 1.1.1.86); ketol-acid reductoisomerase [NAD(P)(+)] (EC 1.1.1.383). Genes: ilvC (EV191_106241, A0A4R2QY48)
  (2R)-2,3-dihydroxy-3-methylbutanoate + NADP(+) = (2S)-2-acetolactate + NADPH + H(+) [RHEA:22068]
  (2R,3R)-2,3-dihydroxy-3-methylpentanoate + NADP(+) = (S)-2-ethyl-2-hydroxy-3-oxobutanoate + NADPH + H(+) [RHEA:13493]
Step 3 of 4: dihydroxy-acid dehydratase (EC 4.2.1.9). Genes: ilvD (EV191_106245, A0A4R2QSY1), ilvD (EV191_104171, A0A4R2QWG0)
  (2R,3R)-2,3-dihydroxy-3-methylpentanoate = (S)-3-methyl-2-oxopentanoate + H2O [RHEA:27694]
  (2R)-2,3-dihydroxy-3-methylbutanoate = 3-methyl-2-oxobutanoate + H2O [RHEA:24809]
Step 4 of 4: branched-chain-amino-acid transaminase (EC 2.6.1.42). Genes: EV191_102294 (A0A4R2QXZ5)
  L-leucine + 2-oxoglutarate = 4-methyl-2-oxopentanoate + L-glutamate [RHEA:18321]
  L-valine + 2-oxoglutarate = 3-methyl-2-oxobutanoate + L-glutamate [RHEA:24813]
  L-isoleucine + 2-oxoglutarate = (S)-3-methyl-2-oxopentanoate + L-glutamate [RHEA:24801]
